# Zpz_sc01607.1.g00140.1.sm.mkhc targets (part 2 of 3)

Organism: Zoysia pacifica
Source: PlantRegMap

Genes with the motif in their promoter, continued:
Zpz_sc02470.1.g00090.1.sm.mk Zpz_sc01850.1.g00150.1.am.mk Zpz_sc00166.1.g00410.1.am.mk Zpz_sc00140.1.g00480.1.am.mk Zpz_sc00238.1.g00170.1.am.mk Zpz_sc00360.1.g00320.1.am.mk Zpz_sc00091.1.g00270.1.sm.mkhc Zpz_sc01280.1.g00100.1.sm.mkhc Zpz_sc00761.1.g00130.1.sm.mkhc Zpz_sc02227.1.g00040.1.sm.mk Zpz_sc01694.1.g00180.1.sm.mkhc Zpz_sc00261.1.g00380.1.sm.mkhc Zpz_sc04696.1.g00020.1.sm.mk Zpz_sc00676.1.g00100.1.am.mk Zpz_sc00478.1.g00110.1.am.mk Zpz_sc01090.1.g00100.1.am.mk Zpz_sc03033.1.g00020.1.sm.mk Zpz_sc00868.1.g00020.1.am.mk Zpz_sc00397.1.g00080.1.sm.mk Zpz_sc00074.1.g00020.1.sm.mk Zpz_sc04051.1.g00010.1.am.mkhc Zpz_sc01793.1.g00130.1.am.mk Zpz_sc03451.1.g00040.1.am.mk Zpz_sc01083.1.g00100.1.sm.mkhc Zpz_sc03543.1.g00030.1.am.mk
Zpz_sc00523.1.g00130.1.am.mk Zpz_sc00007.1.g00910.1.sm.mk Zpz_sc03762.1.g00030.1.am.mk Zpz_sc01509.1.g00020.1.es.mkhc Zpz_sc00536.1.g00160.1.sm.mk Zpz_sc00251.1.g00100.1.am.mk Zpz_sc00237.1.g00080.1.am.mk Zpz_sc00476.1.g00390.1.am.mk Zpz_sc02666.1.g00100.1.sm.mkhc Zpz_sc02619.1.g00080.1.am.mk Zpz_sc00015.1.g00640.1.sm.mkhc Zpz_sc02010.1.g00090.1.am.mk Zpz_sc02138.1.g00060.1.sm.mkhc Zpz_sc03743.1.g00010.1.am.mk Zpz_sc01331.1.g00270.1.am.mk Zpz_sc04065.1.g00020.1.sm.mkhc Zpz_sc02537.1.g00050.1.am.mk Zpz_sc00281.1.g00440.1.am.mk Zpz_sc01171.1.g00040.1.sm.mk Zpz_sc00768.1.g00140.1.am.mk Zpz_sc03453.1.g00020.1.sm.mkhc Zpz_sc00660.1.g00280.1.sm.mkhc Zpz_sc00475.1.g00020.1.am.mk Zpz_sc02234.1.g00040.1.am.mkhc Zpz_sc00091.1.g00280.1.sm.mk
Zpz_sc00037.1.g00090.1.am.mk Zpz_sc00154.1.g00240.1.am.mk Zpz_sc01330.1.g00040.1.am.mk Zpz_sc00758.1.g00050.1.sm.mk Zpz_sc02841.1.g00060.1.am.mk Zpz_sc06670.1.g00010.1.am.mk Zpz_sc03997.1.g00070.1.am.mk Zpz_sc00403.1.g00370.1.am.mk Zpz_sc02992.1.g00030.1.am.mk Zpz_sc00017.1.g00150.1.sm.mkhc Zpz_sc02132.1.g00060.1.sm.mkhc Zpz_sc00267.1.g00260.1.sm.mkhc Zpz_sc00760.1.g00120.1.am.mk Zpz_sc00946.1.g00180.1.sm.mkhc Zpz_sc02370.1.g00030.1.am.mk Zpz_sc00140.1.g00380.1.am.mkhc Zpz_sc01212.1.g00040.1.sm.mkhc Zpz_sc04801.1.g00010.1.am.mk Zpz_sc00440.1.g00240.1.am.mk Zpz_sc00639.1.g00060.1.am.mk Zpz_sc00032.1.g00220.1.am.mk Zpz_sc01965.1.g00030.1.sm.mkhc Zpz_sc01830.1.g00040.1.am.mk Zpz_sc00623.1.g00130.1.am.mk Zpz_sc02475.1.g00010.1.am.mk
Zpz_sc00651.1.g00150.1.am.mk Zpz_sc00375.1.g00450.1.sm.mk Zpz_sc02413.1.g00050.1.am.mk Zpz_sc01096.1.g00110.1.sm.mkhc Zpz_sc01548.1.g00030.1.am.mk Zpz_sc06418.1.g00010.1.am.mk Zpz_sc00418.1.g00240.1.am.mkhc Zpz_sc07825.1.g00010.1.sm.mk Zpz_sc02201.1.g00060.1.am.mk Zpz_sc01257.1.g00150.1.am.mk Zpz_sc00940.1.g00100.1.sm.mkhc Zpz_sc05026.1.g00040.1.am.mk Zpz_sc05490.1.g00010.1.am.mk Zpz_sc01914.1.g00030.1.sm.mkhc Zpz_sc03236.1.g00070.1.am.mk Zpz_sc02095.1.g00170.1.sm.mk Zpz_sc06285.1.g00010.1.am.mk Zpz_sc02395.1.g00130.1.sm.mk Zpz_sc00361.1.g00300.1.am.mk Zpz_sc01180.1.g00070.1.am.mk Zpz_sc00077.1.g00270.1.sm.mkhc Zpz_sc01198.1.g00200.1.am.mk Zpz_sc00959.1.g00090.1.am.mk Zpz_sc00097.1.g00810.1.am.mk Zpz_sc01387.1.g00200.1.sm.mkhc
Zpz_sc00945.1.g00070.1.sm.mkhc Zpz_sc00466.1.g00250.1.am.mk Zpz_sc00475.1.g00340.1.sm.mk Zpz_sc05089.1.g00010.1.sm.mkhc Zpz_sc00083.1.g00270.1.sm.mk Zpz_sc01069.1.g00130.1.am.mk Zpz_sc01063.1.g00010.1.am.mk Zpz_sc00250.1.g00050.1.am.mk Zpz_sc00905.1.g00040.1.am.mk Zpz_sc00405.1.g00030.1.am.mk Zpz_sc02173.1.g00010.1.am.mk Zpz_sc01333.1.g00070.1.am.mk Zpz_sc00374.1.g00060.1.sm.mkhc Zpz_sc00118.1.g00110.1.am.mk Zpz_sc00681.1.g00030.1.am.mk Zpz_sc02271.1.g00050.1.sm.mk Zpz_sc00435.1.g00050.1.sm.mkhc Zpz_sc01305.1.g00190.1.sm.mk Zpz_sc00288.1.g00300.1.am.mk Zpz_sc00023.1.g00030.1.sm.mk Zpz_sc01167.1.g00070.1.am.mk Zpz_sc03391.1.g00100.1.sm.mkhc Zpz_sc04298.1.g00010.1.sm.mkhc Zpz_sc07187.1.g00010.1.am.mk Zpz_sc02442.1.g00130.1.am.mk
Zpz_sc04024.1.g00040.1.am.mk Zpz_sc02946.1.g00060.1.am.mk Zpz_sc00506.1.g00160.1.sm.mkhc Zpz_sc03483.1.g00010.1.am.mk Zpz_sc03019.1.g00020.1.sm.mk Zpz_sc01008.1.g00200.1.am.mk Zpz_sc00029.1.g00370.1.sm.mkhc Zpz_sc00220.1.g00190.1.sm.mk Zpz_sc00804.1.g00140.1.am.mk Zpz_sc00667.1.g00090.1.sm.mk Zpz_sc00695.1.g00120.1.sm.mk Zpz_sc00546.1.g00220.1.sm.mkhc Zpz_sc00198.1.g00100.1.sm.mk Zpz_sc01375.1.g00090.1.am.mk Zpz_sc00141.1.g00220.1.am.mk Zpz_sc01572.1.g00040.1.sm.mk Zpz_sc00629.1.g00160.1.am.mkhc Zpz_sc00167.1.g00300.1.am.mk Zpz_sc01601.1.g00050.1.sm.mk Zpz_sc00845.1.g00080.1.am.mk Zpz_sc01214.1.g00050.1.am.mk Zpz_sc00045.1.g00520.1.sm.mkhc Zpz_sc00357.1.g00040.1.am.mk Zpz_sc00620.1.g00230.1.am.mk Zpz_sc02250.1.g00090.1.am.mk
Zpz_sc00033.1.g00690.1.sm.mk Zpz_sc00370.1.g00030.1.sm.mk Zpz_sc00998.1.g00110.1.am.mk Zpz_sc04603.1.g00050.1.am.mk Zpz_sc00512.1.g00210.1.am.mk Zpz_sc01264.1.g00110.1.am.mk Zpz_sc04088.1.g00070.1.am.mk Zpz_sc01823.1.g00050.1.am.mk Zpz_sc09933.1.g00010.1.am.mk Zpz_sc01339.1.g00130.1.am.mk Zpz_sc00117.1.g00430.1.am.mk Zpz_sc01454.1.g00240.1.sm.mkhc Zpz_sc00442.1.g00080.1.sm.mk Zpz_sc01187.1.g00050.1.am.mk Zpz_sc00665.1.g00320.1.am.mk Zpz_sc02824.1.g00050.1.am.mk Zpz_sc02650.1.g00010.1.am.mk Zpz_sc00384.1.g00050.1.sm.mk Zpz_sc04320.1.g00020.1.sm.mk Zpz_sc00516.1.g00180.1.am.mk Zpz_sc00572.1.g00110.1.sm.mkhc Zpz_sc00404.1.g00040.1.sm.mkhc Zpz_sc00420.1.g00040.1.am.mk Zpz_sc03645.1.g00020.1.am.mk Zpz_sc03629.1.g00070.1.am.mk
Zpz_sc03494.1.g00030.1.am.mk Zpz_sc00321.1.g00070.1.sm.mk Zpz_sc06619.1.g00010.1.am.mk Zpz_sc00773.1.g00040.1.am.mk Zpz_sc06464.1.g00010.1.am.mk Zpz_sc00273.1.g00100.1.am.mk Zpz_sc03625.1.g00040.1.am.mkhc Zpz_sc01435.1.g00070.1.sm.mk Zpz_sc00800.1.g00020.1.sm.mkhc Zpz_sc00170.1.g00090.1.am.mk Zpz_sc00018.1.g00470.1.am.mk Zpz_sc01282.1.g00240.1.am.mk Zpz_sc00811.1.g00120.1.sm.mk Zpz_sc02291.1.g00040.1.sm.mkhc Zpz_sc02083.1.g00050.1.sm.mk Zpz_sc01553.1.g00060.1.sm.mk Zpz_sc00331.1.g00010.1.am.mk Zpz_sc03385.1.g00050.1.am.mk Zpz_sc00221.1.g00060.1.sm.mk Zpz_sc00117.1.g00230.1.sm.mk Zpz_sc00676.1.g00110.1.am.mk Zpz_sc01330.1.g00130.1.sm.mk Zpz_sc00261.1.g00180.1.am.mk Zpz_sc01382.1.g00090.1.sm.mkhc Zpz_sc04535.1.g00010.1.am.mk
Zpz_sc01952.1.g00120.1.am.mk Zpz_sc05486.1.g00020.1.am.mk Zpz_sc00015.1.g00170.1.am.mk Zpz_sc01027.1.g00110.1.sm.mk Zpz_sc01257.1.g00040.1.sm.mk Zpz_sc01378.1.g00070.1.sm.mk Zpz_sc02126.1.g00110.1.am.mk Zpz_sc00287.1.g00060.1.es.mkhc Zpz_sc00911.1.g00200.1.am.mk Zpz_sc03841.1.g00020.1.am.mk Zpz_sc00589.1.g00200.1.am.mk Zpz_sc00769.1.g00230.1.sm.mkhc Zpz_sc00021.1.g00510.1.sm.mk Zpz_sc00303.1.g00050.1.am.mkhc Zpz_sc00165.1.g00110.1.sm.mkhc Zpz_sc06218.1.g00010.1.am.mk Zpz_sc00107.1.g00660.1.sm.mk Zpz_sc00055.1.g00470.1.sm.mkhc Zpz_sc06537.1.g00010.1.am.mk Zpz_sc00370.1.g00050.1.am.mk Zpz_sc04979.1.g00040.1.sm.mk Zpz_sc01084.1.g00020.1.am.mk Zpz_sc00619.1.g00100.1.am.mk Zpz_sc00242.1.g00240.1.am.mkhc Zpz_sc01771.1.g00080.1.sm.mk
Zpz_sc04559.1.g00020.1.am.mk Zpz_sc01836.1.g00010.1.sm.mkhc Zpz_sc01705.1.g00030.1.sm.mk Zpz_sc01116.1.g00050.1.am.mk Zpz_sc00835.1.g00170.1.sm.mkhc Zpz_sc05169.1.g00030.1.sm.mkhc Zpz_sc00235.1.g00120.1.sm.mkhc Zpz_sc02238.1.g00100.1.am.mk Zpz_sc01029.1.g00100.1.am.mk Zpz_sc01937.1.g00110.1.am.mk Zpz_sc00859.1.g00100.1.am.mk Zpz_sc03461.1.g00020.1.am.mkhc Zpz_sc01329.1.g00150.1.sm.mk Zpz_sc00059.1.g00050.1.sm.mk Zpz_sc00020.1.g00570.1.sm.mkhc Zpz_sc00155.1.g00520.1.am.mkhc Zpz_sc00121.1.g00420.1.sm.mk Zpz_sc01862.1.g00170.1.am.mkhc Zpz_sc03573.1.g00010.1.am.mkhc Zpz_sc05111.1.g00010.1.am.mk Zpz_sc01749.1.g00010.1.am.mk Zpz_sc02954.1.g00070.1.am.mk Zpz_sc01663.1.g00170.1.am.mk Zpz_sc00796.1.g00310.1.am.mk Zpz_sc03476.1.g00020.1.am.mk
Zpz_sc02689.1.g00010.1.am.mk Zpz_sc00793.1.g00270.1.am.mkhc Zpz_sc01489.1.g00130.1.sm.mk Zpz_sc00096.1.g00500.1.sm.mkhc Zpz_sc01171.1.g00140.1.am.mk Zpz_sc01341.1.g00070.1.sm.mk Zpz_sc00717.1.g00340.1.am.mk Zpz_sc00514.1.g00170.1.am.mk Zpz_sc01377.1.g00100.1.sm.mk Zpz_sc00269.1.g00040.1.am.mkhc Zpz_sc01226.1.g00150.1.am.mk Zpz_sc02817.1.g00040.1.am.mkhc Zpz_sc00293.1.g00230.1.am.mk Zpz_sc01237.1.g00020.1.am.mk Zpz_sc01382.1.g00160.1.sm.mkhc Zpz_sc00021.1.g00690.1.am.mk Zpz_sc01286.1.g00050.1.am.mk Zpz_sc01539.1.g00130.1.sm.mk Zpz_sc02481.1.g00120.1.sm.mk Zpz_sc07859.1.g00010.1.am.mk Zpz_sc00002.1.g01750.1.am.mk Zpz_sc00031.1.g00490.1.am.mk Zpz_sc03338.1.g00010.1.am.mk Zpz_sc01762.1.g00150.1.sm.mk Zpz_sc00810.1.g00100.1.sm.mk
Zpz_sc00632.1.g00230.1.am.mk Zpz_sc02520.1.g00040.1.am.mk Zpz_sc01978.1.g00010.1.am.mk Zpz_sc01042.1.g00060.1.am.mk Zpz_sc01163.1.g00230.1.sm.mkhc Zpz_sc01220.1.g00120.1.am.mk Zpz_sc00512.1.g00160.1.am.mk Zpz_sc01659.1.g00060.1.am.mk Zpz_sc00006.1.g00400.1.am.mk Zpz_sc01296.1.g00040.1.sm.mkhc Zpz_sc07888.1.g00010.1.am.mk Zpz_sc00023.1.g00140.1.am.mkhc Zpz_sc05237.1.g00010.1.sm.mkhc Zpz_sc01140.1.g00180.1.sm.mk Zpz_sc01240.1.g00030.1.am.mk Zpz_sc00579.1.g00060.1.am.mk Zpz_sc01031.1.g00080.1.am.mk Zpz_sc00251.1.g00340.1.sm.mk Zpz_sc02202.1.g00100.1.am.mk Zpz_sc01071.1.g00060.1.sm.mk Zpz_sc00915.1.g00070.1.sm.mkhc Zpz_sc00675.1.g00070.1.sm.mk Zpz_sc02246.1.g00060.1.sm.mk Zpz_sc00478.1.g00080.1.am.mk Zpz_sc01920.1.g00060.1.am.mk
Zpz_sc01893.1.g00070.1.am.mk Zpz_sc00859.1.g00220.1.am.mk Zpz_sc03213.1.g00050.1.am.mk Zpz_sc02424.1.g00060.1.am.mk Zpz_sc00539.1.g00260.1.sm.mk Zpz_sc00426.1.g00310.1.am.mk Zpz_sc01108.1.g00090.1.am.mk Zpz_sc01172.1.g00120.1.am.mkhc Zpz_sc02937.1.g00090.1.sm.mkhc Zpz_sc00235.1.g00170.1.am.mk Zpz_sc01188.1.g00150.1.am.mk Zpz_sc01483.1.g00110.1.sm.mk Zpz_sc02075.1.g00180.1.sm.mk Zpz_sc03954.1.g00030.1.am.mk Zpz_sc00033.1.g00750.1.am.mk Zpz_sc00210.1.g00020.1.am.mk Zpz_sc02036.1.g00060.1.sm.mkhc Zpz_sc03603.1.g00050.1.sm.mkhc Zpz_sc00379.1.g00080.1.sm.mkhc Zpz_sc01622.1.g00010.1.am.mk Zpz_sc00228.1.g00200.1.sm.mkhc Zpz_sc00054.1.g00130.1.sm.mkhc Zpz_sc02088.1.g00090.1.es.mkhc Zpz_sc05278.1.g00030.1.sm.mk Zpz_sc04418.1.g00020.1.sm.mkhc
Zpz_sc03066.1.g00040.1.sm.mkhc Zpz_sc00015.1.g01030.1.sm.mkhc Zpz_sc02830.1.g00060.1.am.mk Zpz_sc00651.1.g00140.1.am.mk Zpz_sc00652.1.g00200.1.sm.mk Zpz_sc01687.1.g00140.1.sm.mkhc Zpz_sc00563.1.g00010.1.sm.mk Zpz_sc00759.1.g00040.1.sm.mk Zpz_sc04405.1.g00030.1.sm.mk Zpz_sc01589.1.g00010.1.am.mk Zpz_sc02725.1.g00070.1.sm.mkhc Zpz_sc01499.1.g00030.1.am.mk Zpz_sc02384.1.g00040.1.am.mk Zpz_sc02173.1.g00160.1.am.mk Zpz_sc04748.1.g00010.1.am.mk Zpz_sc02524.1.g00050.1.am.mk Zpz_sc00598.1.g00200.1.am.mk Zpz_sc00001.1.g01110.1.am.mk Zpz_sc01799.1.g00090.1.am.mk Zpz_sc00400.1.g00130.1.sm.mkhc Zpz_sc00196.1.g00490.1.sm.mk Zpz_sc01243.1.g00040.1.am.mk Zpz_sc01310.1.g00070.1.am.mk Zpz_sc02296.1.g00030.1.am.mk Zpz_sc01844.1.g00010.1.sm.mk
Zpz_sc00418.1.g00030.1.am.mk Zpz_sc01391.1.g00080.1.am.mk Zpz_sc00095.1.g00220.1.am.mk Zpz_sc01299.1.g00010.1.am.mk Zpz_sc00646.1.g00230.1.am.mk Zpz_sc01027.1.g00200.1.am.mk Zpz_sc00621.1.g00250.1.sm.mk Zpz_sc01036.1.g00110.1.am.mk Zpz_sc02393.1.g00110.1.sm.mkhc Zpz_sc00869.1.g00050.1.am.mk Zpz_sc01458.1.g00180.1.am.mk Zpz_sc01897.1.g00050.1.sm.mk Zpz_sc01680.1.g00120.1.am.mk Zpz_sc04528.1.g00020.1.sm.mk Zpz_sc01749.1.g00040.1.sm.mkhc Zpz_sc00174.1.g00270.1.am.mk Zpz_sc01272.1.g00230.1.am.mk Zpz_sc01918.1.g00040.1.am.mk Zpz_sc00241.1.g00300.1.am.mk Zpz_sc02082.1.g00040.1.sm.mk Zpz_sc02117.1.g00040.1.am.mk Zpz_sc00776.1.g00060.1.am.mk Zpz_sc04492.1.g00020.1.am.mk Zpz_sc04852.1.g00020.1.am.mkhc Zpz_sc00167.1.g00210.1.am.mk
Zpz_sc03416.1.g00010.1.am.mk Zpz_sc02671.1.g00050.1.am.mk Zpz_sc00289.1.g00380.1.sm.mkhc Zpz_sc03546.1.g00060.1.am.mk Zpz_sc00141.1.g00180.1.am.mk Zpz_sc00459.1.g00010.1.am.mk Zpz_sc00810.1.g00010.1.sm.mkhc Zpz_sc00001.1.g01990.1.sm.mk Zpz_sc00889.1.g00030.1.sm.mk Zpz_sc01640.1.g00060.1.sm.mk Zpz_sc00156.1.g00010.1.sm.mk Zpz_sc01092.1.g00150.1.sm.mkhc Zpz_sc01615.1.g00070.1.am.mk Zpz_sc05210.1.g00010.1.am.mk Zpz_sc04925.1.g00010.1.am.mk Zpz_sc04402.1.g00010.1.sm.mk Zpz_sc03798.1.g00010.1.sm.mk Zpz_sc01279.1.g00010.1.am.mk Zpz_sc02786.1.g00040.1.sm.mk Zpz_sc00031.1.g00890.1.am.mk Zpz_sc00036.1.g00590.1.am.mk Zpz_sc05251.1.g00010.1.am.mk Zpz_sc01349.1.g00090.1.am.mk Zpz_sc00588.1.g00250.1.am.mk Zpz_sc01077.1.g00070.1.sm.mkhc
Zpz_sc00053.1.g00540.1.sm.mkhc Zpz_sc03475.1.g00040.1.sm.mkhc Zpz_sc01695.1.g00040.1.am.mk Zpz_sc00441.1.g00110.1.am.mk Zpz_sc02785.1.g00010.1.am.mk Zpz_sc00283.1.g00240.1.sm.mk Zpz_sc01403.1.g00100.1.am.mk Zpz_sc00947.1.g00040.1.am.mk Zpz_sc03813.1.g00010.1.am.mk Zpz_sc00523.1.g00180.1.sm.mk Zpz_sc01144.1.g00130.1.am.mk Zpz_sc00139.1.g00080.1.am.mk Zpz_sc01268.1.g00020.1.am.mk Zpz_sc02357.1.g00030.1.sm.mk Zpz_sc04509.1.g00030.1.am.mk Zpz_sc02032.1.g00160.1.sm.mkhc Zpz_sc01080.1.g00200.1.sm.mkhc Zpz_sc00020.1.g01050.1.am.mk Zpz_sc01330.1.g00190.1.am.mk Zpz_sc00016.1.g00150.1.sm.mk Zpz_sc02084.1.g00040.1.sm.mkhc Zpz_sc00579.1.g00170.1.am.mk Zpz_sc01996.1.g00130.1.am.mk Zpz_sc01449.1.g00050.1.sm.mk Zpz_sc00151.1.g00410.1.sm.mk
Zpz_sc04109.1.g00020.1.am.mk Zpz_sc03118.1.g00040.1.sm.mkhc Zpz_sc00451.1.g00010.1.am.mk Zpz_sc00650.1.g00160.1.am.mk Zpz_sc02024.1.g00020.1.am.mk Zpz_sc08618.1.g00010.1.sm.mk Zpz_sc00406.1.g00060.1.sm.mk Zpz_sc01652.1.g00080.1.sm.mk Zpz_sc00073.1.g00290.1.am.mkhc Zpz_sc01253.1.g00210.1.sm.mkhc Zpz_sc00826.1.g00040.1.am.mk Zpz_sc00113.1.g00570.1.sm.mkhc Zpz_sc00039.1.g00610.1.am.mk Zpz_sc00011.1.g00230.1.am.mk Zpz_sc04215.1.g00010.1.am.mk Zpz_sc00014.1.g00300.1.am.mk Zpz_sc01110.1.g00020.1.am.mk Zpz_sc03091.1.g00040.1.am.mk Zpz_sc03088.1.g00030.1.am.mk Zpz_sc00988.1.g00070.1.am.mk Zpz_sc03633.1.g00020.1.am.mk Zpz_sc00852.1.g00100.1.am.mk Zpz_sc00978.1.g00100.1.am.mk Zpz_sc02106.1.g00050.1.am.mk Zpz_sc00322.1.g00460.1.am.mkhc
Zpz_sc00199.1.g00160.1.sm.mk Zpz_sc04450.1.g00040.1.am.mk Zpz_sc00704.1.g00050.1.am.mk Zpz_sc00480.1.g00210.1.am.mk Zpz_sc02026.1.g00080.1.am.mk Zpz_sc00104.1.g00180.1.sm.mkhc Zpz_sc02968.1.g00050.1.sm.mkhc Zpz_sc03216.1.g00030.1.am.mk Zpz_sc00034.1.g00760.1.am.mk Zpz_sc03735.1.g00030.1.am.mk Zpz_sc00699.1.g00120.1.sm.mkhc Zpz_sc01811.1.g00150.1.am.mk Zpz_sc00284.1.g00280.1.es.mkhc Zpz_sc01595.1.g00080.1.am.mk Zpz_sc01782.1.g00080.1.sm.mk Zpz_sc03737.1.g00030.1.am.mk Zpz_sc00814.1.g00100.1.sm.mkhc Zpz_sc00013.1.g00970.1.am.mk Zpz_sc02153.1.g00120.1.sm.mkhc Zpz_sc00998.1.g00100.1.sm.mk Zpz_sc05361.1.g00010.1.am.mk Zpz_sc02914.1.g00050.1.am.mkhc Zpz_sc00244.1.g00180.1.am.mk Zpz_sc00082.1.g00210.1.am.mk Zpz_sc00248.1.g00100.1.am.mk
Zpz_sc00031.1.g00970.1.am.mk Zpz_sc00301.1.g00080.1.am.mkhc Zpz_sc00120.1.g00180.1.am.mk Zpz_sc00267.1.g00390.1.sm.mkhc Zpz_sc00560.1.g00050.1.sm.mkhc Zpz_sc00040.1.g00060.1.am.mk Zpz_sc02374.1.g00040.1.am.mk Zpz_sc01331.1.g00090.1.am.mk Zpz_sc01453.1.g00060.1.sm.mkhc Zpz_sc01451.1.g00140.1.am.mk Zpz_sc01581.1.g00090.1.sm.mk Zpz_sc00291.1.g00270.1.am.mk Zpz_sc01653.1.g00160.1.am.mk Zpz_sc00106.1.g00080.1.sm.mkhc Zpz_sc00172.1.g00370.1.sm.mk Zpz_sc00687.1.g00030.1.am.mk Zpz_sc06161.1.g00010.1.sm.mk Zpz_sc00578.1.g00220.1.am.mk Zpz_sc01890.1.g00070.1.am.mk Zpz_sc00833.1.g00100.1.am.mk Zpz_sc00268.1.g00310.1.sm.mk Zpz_sc00235.1.g00030.1.am.mk Zpz_sc02460.1.g00130.1.am.mk Zpz_sc00183.1.g00220.1.sm.mkhc Zpz_sc00209.1.g00440.1.sm.mkhc
Zpz_sc00025.1.g00260.1.sm.mkhc Zpz_sc02684.1.g00050.1.am.mk Zpz_sc01774.1.g00060.1.sm.mkhc Zpz_sc01231.1.g00090.1.am.mk Zpz_sc00007.1.g01150.1.sm.mk Zpz_sc00702.1.g00200.1.sm.mk Zpz_sc00466.1.g00190.1.sm.mkhc Zpz_sc01138.1.g00090.1.am.mk Zpz_sc01753.1.g00050.1.sm.mkhc Zpz_sc00903.1.g00220.1.sm.mkhc Zpz_sc00132.1.g00290.1.am.mkhc Zpz_sc04358.1.g00010.1.am.mk Zpz_sc00635.1.g00210.1.am.mkhc Zpz_sc00020.1.g00200.1.sm.mkhc Zpz_sc00630.1.g00060.1.am.mk Zpz_sc00029.1.g00200.1.am.mk Zpz_sc02333.1.g00070.1.sm.mk Zpz_sc01031.1.g00050.1.sm.mk Zpz_sc02598.1.g00070.1.am.mk Zpz_sc00221.1.g00010.1.am.mk Zpz_sc00140.1.g00470.1.sm.mkhc Zpz_sc01877.1.g00080.1.am.mk Zpz_sc01094.1.g00070.1.am.mk Zpz_sc00007.1.g00930.1.sm.mk Zpz_sc01393.1.g00060.1.am.mk
Zpz_sc00979.1.g00030.1.am.mk Zpz_sc02565.1.g00060.1.am.mk Zpz_sc01793.1.g00160.1.sm.mk Zpz_sc00317.1.g00120.1.am.mk Zpz_sc01523.1.g00010.1.am.mk Zpz_sc00212.1.g00210.1.am.mk Zpz_sc03751.1.g00030.1.sm.mk Zpz_sc01531.1.g00060.1.sm.mkhc Zpz_sc01370.1.g00120.1.am.mk Zpz_sc02688.1.g00030.1.sm.mk Zpz_sc00013.1.g00570.1.am.mk Zpz_sc00081.1.g00170.1.sm.mk Zpz_sc02988.1.g00030.1.am.mk Zpz_sc02016.1.g00160.1.am.mk Zpz_sc01141.1.g00150.1.am.mk Zpz_sc05532.1.g00020.1.am.mk Zpz_sc01210.1.g00090.1.sm.mk Zpz_sc00031.1.g00320.1.sm.mk Zpz_sc04519.1.g00020.1.am.mk Zpz_sc00485.1.g00140.1.am.mk Zpz_sc01193.1.g00090.1.sm.mk Zpz_sc01827.1.g00160.1.am.mk Zpz_sc00220.1.g00300.1.am.mk Zpz_sc00404.1.g00080.1.sm.mkhc Zpz_sc00014.1.g00400.1.sm.mk
Zpz_sc04387.1.g00030.1.am.mk Zpz_sc00164.1.g00350.1.am.mk Zpz_sc00190.1.g00260.1.sm.mkhc Zpz_sc03713.1.g00030.1.am.mk Zpz_sc00404.1.g00220.1.am.mkhc Zpz_sc00399.1.g00280.1.am.mk Zpz_sc00029.1.g00870.1.am.mk Zpz_sc00203.1.g00040.1.am.mk Zpz_sc00865.1.g00290.1.am.mk Zpz_sc03899.1.g00030.1.am.mk Zpz_sc01152.1.g00010.1.sm.mkhc Zpz_sc00035.1.g00010.1.am.mk Zpz_sc00115.1.g00610.1.am.mk Zpz_sc03840.1.g00010.1.am.mk Zpz_sc06164.1.g00010.1.sm.mk Zpz_sc01014.1.g00080.1.am.mk Zpz_sc02513.1.g00050.1.sm.mk Zpz_sc00197.1.g00410.1.sm.mk Zpz_sc01255.1.g00060.1.sm.mk Zpz_sc00622.1.g00260.1.am.mk Zpz_sc01198.1.g00010.1.am.mk Zpz_sc01352.1.g00260.1.am.mk Zpz_sc00245.1.g00200.1.sm.mk Zpz_sc00174.1.g00030.1.am.mk Zpz_sc02970.1.g00010.1.am.mk
Zpz_sc00803.1.g00170.1.am.mk Zpz_sc01955.1.g00130.1.sm.mkhc Zpz_sc00508.1.g00020.1.sm.mk Zpz_sc06344.1.g00010.1.am.mk Zpz_sc01115.1.g00230.1.sm.mk Zpz_sc01289.1.g00060.1.am.mk Zpz_sc00663.1.g00230.1.sm.mk Zpz_sc02277.1.g00070.1.sm.mkhc Zpz_sc00036.1.g00450.1.am.mkhc Zpz_sc02290.1.g00020.1.sm.mkhc Zpz_sc03449.1.g00050.1.sm.mkhc Zpz_sc01049.1.g00080.1.am.mk Zpz_sc00466.1.g00350.1.am.mk Zpz_sc01719.1.g00130.1.sm.mkhc Zpz_sc00057.1.g00320.1.am.mkhc Zpz_sc00008.1.g01430.1.sm.mkhc Zpz_sc06750.1.g00010.1.sm.mk Zpz_sc01105.1.g00030.1.sm.mk Zpz_sc03464.1.g00010.1.am.mk Zpz_sc00437.1.g00150.1.am.mk Zpz_sc02114.1.g00070.1.am.mk Zpz_sc02391.1.g00090.1.am.mk Zpz_sc02833.1.g00040.1.am.mk Zpz_sc00032.1.g00660.1.am.mk Zpz_sc00324.1.g00130.1.sm.mk
Zpz_sc03291.1.g00040.1.am.mk Zpz_sc00041.1.g00430.1.sm.mkhc Zpz_sc03146.1.g00010.1.am.mk Zpz_sc03802.1.g00030.1.am.mk Zpz_sc00129.1.g00130.1.am.mk Zpz_sc00291.1.g00080.1.sm.mkhc Zpz_sc02349.1.g00010.1.am.mk Zpz_sc00438.1.g00220.1.am.mk Zpz_sc00383.1.g00090.1.am.mk Zpz_sc01060.1.g00100.1.am.mk Zpz_sc00200.1.g00320.1.sm.mkhc Zpz_sc00493.1.g00080.1.am.mk Zpz_sc00413.1.g00150.1.am.mk Zpz_sc11152.1.g00010.1.sm.mk Zpz_sc01467.1.g00010.1.sm.mkhc Zpz_sc00125.1.g00330.1.am.mk Zpz_sc00001.1.g00790.1.am.mkhc Zpz_sc02768.1.g00020.1.am.mkhc Zpz_sc00392.1.g00120.1.am.mk Zpz_sc00589.1.g00240.1.am.mk Zpz_sc01454.1.g00110.1.sm.mk Zpz_sc02116.1.g00100.1.am.mkhc Zpz_sc00394.1.g00020.1.am.mk Zpz_sc03201.1.g00030.1.am.mk Zpz_sc00515.1.g00110.1.am.mk
Zpz_sc01924.1.g00070.1.am.mk Zpz_sc02413.1.g00090.1.sm.mk Zpz_sc05138.1.g00020.1.am.mk Zpz_sc00190.1.g00280.1.sm.mkhc Zpz_sc03796.1.g00010.1.sm.mkhc Zpz_sc00011.1.g00170.1.am.mk Zpz_sc02857.1.g00040.1.sm.mk Zpz_sc02340.1.g00080.1.am.mkhc Zpz_sc00550.1.g00050.1.sm.mkhc Zpz_sc02560.1.g00080.1.sm.mkhc Zpz_sc04125.1.g00020.1.am.mk Zpz_sc03711.1.g00040.1.am.mk Zpz_sc00057.1.g00140.1.am.mk Zpz_sc01515.1.g00080.1.am.mk Zpz_sc00174.1.g00590.1.am.mkhc Zpz_sc01324.1.g00090.1.am.mk Zpz_sc02769.1.g00050.1.es.mkhc Zpz_sc03258.1.g00050.1.sm.mkhc Zpz_sc00710.1.g00070.1.am.mk Zpz_sc00057.1.g00440.1.sm.mkhc Zpz_sc03932.1.g00060.1.sm.mk Zpz_sc00131.1.g00190.1.am.mk Zpz_sc00802.1.g00200.1.am.mk Zpz_sc02162.1.g00090.1.sm.mk Zpz_sc02272.1.g00070.1.am.mk
Zpz_sc00341.1.g00330.1.am.mk Zpz_sc03208.1.g00010.1.am.mk Zpz_sc02425.1.g00010.1.am.mkhc Zpz_sc00126.1.g00020.1.sm.mk Zpz_sc04375.1.g00020.1.sm.mk Zpz_sc02333.1.g00110.1.am.mkhc Zpz_sc00153.1.g00100.1.am.mk Zpz_sc00094.1.g00300.1.am.mk Zpz_sc00948.1.g00030.1.sm.mkhc Zpz_sc00460.1.g00200.1.sm.mk Zpz_sc00534.1.g00130.1.am.mk Zpz_sc00346.1.g00040.1.am.mk Zpz_sc00662.1.g00030.1.am.mk Zpz_sc03136.1.g00130.1.am.mk Zpz_sc01667.1.g00080.1.sm.mk Zpz_sc02644.1.g00060.1.am.mk Zpz_sc00555.1.g00160.1.am.mk Zpz_sc00003.1.g00690.1.am.mk Zpz_sc02843.1.g00060.1.am.mk Zpz_sc03203.1.g00020.1.am.mk Zpz_sc08080.1.g00010.1.sm.mk Zpz_sc00132.1.g00240.1.am.mk Zpz_sc01877.1.g00010.1.am.mk Zpz_sc02425.1.g00020.1.sm.mk Zpz_sc00225.1.g00120.1.sm.mkhc
Zpz_sc01913.1.g00050.1.sm.mk Zpz_sc00344.1.g00390.1.am.mk Zpz_sc03028.1.g00030.1.am.mk Zpz_sc00194.1.g00080.1.sm.mk Zpz_sc03890.1.g00020.1.am.mk Zpz_sc02773.1.g00010.1.sm.mk Zpz_sc01888.1.g00130.1.am.mk Zpz_sc01724.1.g00070.1.am.mk Zpz_sc00319.1.g00090.1.am.mk Zpz_sc00576.1.g00030.1.sm.mkhc Zpz_sc00034.1.g00070.1.am.mk Zpz_sc01115.1.g00260.1.sm.mk Zpz_sc00234.1.g00610.1.am.mk Zpz_sc00259.1.g00290.1.am.mk Zpz_sc00024.1.g00060.1.am.mk Zpz_sc02003.1.g00140.1.sm.mk Zpz_sc03063.1.g00040.1.am.mk Zpz_sc00471.1.g00080.1.sm.mk Zpz_sc05447.1.g00010.1.am.mk Zpz_sc03592.1.g00020.1.am.mk Zpz_sc05463.1.g00010.1.am.mk Zpz_sc00113.1.g00470.1.am.mk Zpz_sc00194.1.g00220.1.am.mk Zpz_sc00279.1.g00400.1.am.mk Zpz_sc00630.1.g00070.1.am.mk
Zpz_sc04227.1.g00050.1.am.mk Zpz_sc04281.1.g00010.1.am.mk Zpz_sc03533.1.g00050.1.sm.mkhc Zpz_sc06428.1.g00010.1.sm.mk Zpz_sc03991.1.g00010.1.am.mk Zpz_sc00101.1.g00240.1.am.mk Zpz_sc00275.1.g00120.1.sm.mkhc Zpz_sc03073.1.g00030.1.am.mk Zpz_sc00275.1.g00210.1.sm.mkhc Zpz_sc00298.1.g00110.1.am.mk Zpz_sc01042.1.g00310.1.sm.mk Zpz_sc00944.1.g00150.1.sm.mkhc Zpz_sc01822.1.g00040.1.am.mk Zpz_sc00083.1.g00300.1.am.mk Zpz_sc02045.1.g00050.1.sm.mk Zpz_sc04464.1.g00040.1.sm.mkhc Zpz_sc00134.1.g00090.1.am.mk Zpz_sc00509.1.g00210.1.sm.mk Zpz_sc00013.1.g01360.1.am.mk Zpz_sc04413.1.g00030.1.am.mk Zpz_sc02690.1.g00090.1.am.mk Zpz_sc01136.1.g00060.1.am.mk Zpz_sc00383.1.g00050.1.am.mk Zpz_sc00376.1.g00070.1.sm.mk Zpz_sc04145.1.g00070.1.sm.mk
Zpz_sc00102.1.g00080.1.am.mk Zpz_sc01148.1.g00110.1.am.mkhc Zpz_sc04147.1.g00010.1.sm.mkhc Zpz_sc02333.1.g00120.1.am.mk Zpz_sc00207.1.g00140.1.sm.mk Zpz_sc00046.1.g00580.1.sm.mkhc Zpz_sc00266.1.g00410.1.sm.mkhc Zpz_sc01582.1.g00060.1.am.mk Zpz_sc00142.1.g00200.1.am.mk Zpz_sc00097.1.g00310.1.am.mk Zpz_sc00413.1.g00160.1.sm.mkhc Zpz_sc02087.1.g00020.1.am.mk Zpz_sc02030.1.g00080.1.am.mk Zpz_sc01606.1.g00160.1.am.mk Zpz_sc02356.1.g00040.1.am.mk Zpz_sc00155.1.g00080.1.am.mk Zpz_sc00016.1.g01290.1.sm.mkhc Zpz_sc02973.1.g00040.1.am.mk Zpz_sc03239.1.g00030.1.sm.mkhc Zpz_sc01915.1.g00070.1.am.mk Zpz_sc00272.1.g00100.1.am.mk Zpz_sc00666.1.g00080.1.am.mkhc Zpz_sc01331.1.g00050.1.sm.mkhc Zpz_sc00031.1.g00680.1.am.mk Zpz_sc03940.1.g00020.1.sm.mk
